# RNA biosynthesis > organelle machinery > RNA polymerase activities > nuclear-encoded organellar RNA polymerase (NEP)

Organism: Oryza brachyantha
Source: MapMan bin assignment (PLAZA 5.0)

Genes assigned to this bin (2):
- OB09G11010
- OB06G30770

Identifier: 15.6.1.1
Parent bin: RNA biosynthesis > organelle machinery > RNA polymerase activities
